Glycerophospholipid metabolism in Gracilibacillus oryzae

Class: Membrane lipid metabolism. Proteins placed by automatic annotation (unreviewed entries).

Member: glycerol-3-phosphate dehydrogenase [NAD(P)(+)] (EC 1.1.1.94); glycerol-3-phosphate dehydrogenase (NAD(+)) (EC 1.1.1.8). Genes: gpsA (F9U64_04910, A0A7C8GUK4)
  sn-glycerol 3-phosphate + NAD(+) = dihydroxyacetone phosphate + NADH + H(+) [RHEA:11092]
  sn-glycerol 3-phosphate + NADP(+) = dihydroxyacetone phosphate + NADPH + H(+) [RHEA:11096]
Member: heptaprenylglyceryl phosphate synthase (EC 2.5.1.n9). Genes: pcrB (F9U64_14545, A0A7C8KX75)
  sn-glycerol 1-phosphate + all-trans-heptaprenyl diphosphate = 3-heptaprenyl-sn-glycero-1-phosphate + diphosphate [RHEA:33495]
